Starch and sucrose metabolism in unclassified Fournierella (metagenomic species pangenome msp_0583)
Subsystem of Gut microbiome atlas model msp_0583, a genome-scale metabolic model of unclassified Fournierella (metagenomic species pangenome msp_0583). It holds 17 reactions.
The model file names no subsystems; reactions are grouped by the subsystem or pathway that their identifiers have in BiGG, VMH, KEGG or MetaCyc, so a group may be only a fragment of its pathway.

- H2O + CELB => 2 beta-D-Glucose in the cytosol. beta-D-Glucoside glucohydrolase (EC 3.2.1.21), no gene assigned.
- H2O + CELB => 2 D-Glucose in the cytosol. 1,4-beta-D-Glucan glucohydrolase (EC 3.2.1.74, 3.2.1.21), no gene assigned.
- Phosphate + H+ + Maltose <=> D-Glucose + beta-D-Glucose 1-phosphate in the cytosol. Maltose:orthophosphate 1-beta-D-glucosyltransferase (EC 2.4.1.8), no gene assigned.
- Phosphate + H+ + TRHL <=> D-Glucose + beta-D-Glucose 1-phosphate in the cytosol. alpha,alpha-Trehalose:orthophosphate beta-D-glucosyltransferase (EC 2.4.1.64), no gene assigned.
- Maltose + Amylotriose <=> D-Glucose + Maltotetraose in the cytosol. Amylomaltase (maltotriose) (EC 2.4.1.25), no gene assigned.
- Maltose + Maltotetraose <=> D-Glucose + Maltopentaose in the cytosol. Amylomaltase (maltotetraose) (EC 2.4.1.25), no gene assigned.
- Maltose + Maltopentaose <=> D-Glucose + Maltohexaose in the cytosol. Amylomaltase (maltopentaose) (EC 2.4.1.25), no gene assigned.
- beta-D-Glucose 1-phosphate <=> beta-D-Glucose 6-phosphate in the cytosol. beta-D-Glucose 1-phosphate 1,6-phosphomutase (EC 5.4.2.6), no gene assigned.
- Phosphate + H+ + Sucrose <=> D-Fructose + Glucose-1-phosphate in the cytosol. Sucrose:orthophosphate alpha-D-glucosyltransferase (EC 2.4.1.7), no gene assigned.
- ATP + Glucose-1-phosphate <=> PPi + ADPglucose in the cytosol. ATP:alpha-D-glucose-1-phosphate adenyltransferase (EC 2.7.7.27), no gene assigned.
- Phosphate + H+ + Starch <=> Glucose-1-phosphate + Amylose in the cytosol. 1,4-alpha-D-Glucan:orthophosphate alpha-D-glucosyltransferase (EC 2.4.1.1), no gene assigned.
- H2O + Cyclomaltodextrin => Maltodextrin in the cytosol. Cyclomaltodextrin dextrin-hydrolase (decyclizing) (EC 3.2.1.54), no gene assigned.
- H2O + D-Glucoside => D-Glucose + ROH in the cytosol. D-Glucoside glucohydrolase (EC 3.2.1.21), no gene assigned.
- H+ + TRHL + Protein N-pros-phosphohistidine => Trehalose 6-phosphate + Protein histidine in the cytosol. rxn11965 (EC 2.7.1.69), no gene assigned.
- Starch => 4 D-Glucose + Maltose in the cytosol. 1,4-alpha-D-Glucan maltohydrolase (EC 3.2.1.2), no gene assigned.
- H2O + Maltose => 2 D-Glucose in the cytosol. alpha-D-Glucoside glucohydrolase (EC 3.2.1.20), no gene assigned.
- H+ + Maltose + Protein N-pros-phosphohistidine => maltose-6-phosphate + Protein histidine in the cytosol. Protein-N(pai)-phosphohistidine:sugar N(pai)-phosphotransferase (EC 2.7.1.69), no gene assigned.